Galactose metabolism in Glutamicibacter soli

Class: Carbohydrate metabolism. Proteins placed by automatic annotation (unreviewed entries).

Member: UDP-glucose--hexose-1-phosphate uridylyltransferase (EC 2.7.7.12). Genes: galT (C1H84_10095, A0A365YEV3)
  alpha-D-galactose 1-phosphate + UDP-alpha-D-glucose = alpha-D-glucose 1-phosphate + UDP-alpha-D-galactose [RHEA:13989]
Member: UDP-glucose 4-epimerase (EC 5.1.3.2). Genes: galE (C1H84_14490, A0A365YAD5), galE (C1H84_10105, A0A365YFR4)
  UDP-alpha-D-glucose = UDP-alpha-D-galactose [RHEA:22168]
